MapMan bin: Protein modification > phosphorylation > protein dual-specifity phosphatase families > MAP-kinase phosphatase
Species: Magnolia biondii
Database: MapMan bin assignment (PLAZA 5.0)
Identifier: 18.4.27.1
Parent bin: Protein modification > phosphorylation > protein dual-specifity phosphatase families

Genes assigned to this bin (7):
MBI19_g14620_MAGBIO, MBI19_g29436_MAGBIO, MBI19_g26308_MAGBIO, MBI19_g45267_MAGBIO, MBI19_g43500_MAGBIO, MBI05_g07847_MAGBIO, MBI19_g12617_MAGBIO
